Pathway: Phospholipase D signaling pathway - Muntiacus reevesi (Reeves' muntjac)
KEGG pathway mree04072
Organism: Muntiacus reevesi (Reeves' muntjac) (Eukaryotes > Animals > Mammals > Artiodactyla)
The steps and any description are KEGG's general ones. This genome's genes are matched to them by orthology.
Class: Environmental Information Processing > Signal transduction

Interactions and regulation (reference wiring, genes placed by orthology):
* EGF activates EGFR group (EGFR, PDGFRA, PDGFRB, KIT, INSR).
* EGFR group activates GRB2, SHC1 group (SHC1, SHC2, SHC3, SHC4), GAB1/GAB2, PTPN11/136169108 [PTPN11] and PIK3CD group (PIK3CD, PIK3CB, PIK3CA, PIK3R1, PIK3R3, PIK3R2).
* SHC1 group activates SOS1/SOS2.
* SOS1/SOS2 activates HRAS group (HRAS, KRAS, NRAS, MRAS, RRAS, RRAS2).
* HRAS group activates RALGDS.
* RALGDS activates RALA/RALB.
* RALA/RALB activates PLD2/PLD1.
* PLD2/PLD1 activates Phosphatidate.
* Phosphatidate activates MTOR, SPHK1/SPHK2, RAF1 and PIP5K1A/PIP5K1B/PIP5K1C.
* RAF1 activates MAP2K1/MAP2K2 by phosphorylation.
* MAP2K1/MAP2K2 activates MAPK1/MAPK3 by phosphorylation.
* SPHK1/SPHK2 activates Sphingosine 1-phosphate.
* PIP5K1A/PIP5K1B/PIP5K1C activates 1-Phosphatidyl-D-myo-inositol 4,5-bisphosphate.
* 1-Phosphatidyl-D-myo-inositol 4,5-bisphosphate activates PLD2/PLD1.
* GRB2 activates SOS1/SOS2.
* PTPN11/136169108 [PTPN11] activates SOS1/SOS2.
* GAB1/GAB2 activates SOS1/SOS2.
* PIK3CD group activates Phosphatidylinositol-3,4,5-trisphosphate.
* Phosphatidylinositol-3,4,5-trisphosphate activates AKT1/AKT2/AKT3, ARF1/ARF6/136149760 [ARF1_2] and RHOA.
* AKT1/AKT2/AKT3 inhibits TSC1/TSC2 by phosphorylation.
* TSC1/TSC2 inhibits RHEB.
* RHEB activates MTOR.
* RHOA activates PLD2/PLD1.
* ARF1/ARF6/136149760 [ARF1_2] activates PLD2/PLD1.
* PDGFA group (PDGFA, PDGFB, PDGFC, PDGFD) activates EGFR group.
* KITLG activates EGFR group.
* INS activates EGFR group.
* PLCG1/PLCG2 activates D-myo-Inositol 1,4,5-trisphosphate and Diacylglycerol.
* Diacylglycerol activates PRKCA.
* PRKCA activates PLD2/PLD1.
* F2 activates AGTR1 group (AGTR1, F2R, GRM1, GRM2, GRM3, GRM4, GRM5, GRM6, GRM7, GRM8, AVPR1A, AVPR1B, AVPR2, LPAR1, LPAR2, LPAR3, LPAR4, LPAR5, LPAR6, PTGFR, 136163219 [CXCR1], 136163220 [CXCR2]).
* AGTR1 group indirectly activates PLCB1 group (PLCB1, PLCB4, PLCB3, PLCB2).
* AGTR1 group activates GNA12, GNA13 and GNAS/136159457 [GNAS].
* GNA12 activates PTK2B.
* PTK2B activates RHOA.
* PLCB1 group activates Diacylglycerol.
* GNAS/136159457 [GNAS] activates ADCY1 group (ADCY1, ADCY2, ADCY3, ADCY4, ADCY5, ADCY6, ADCY7, ADCY8, ADCY9).
* ADCY1 group activates 3',5'-Cyclic AMP.
* 3',5'-Cyclic AMP activates RAPGEF3/RAPGEF4.
* RAPGEF3/RAPGEF4 activates RRAS/RRAS2.
* RRAS/RRAS2 activates PLD2/PLD1.
* GNA13 activates PIK3CG/PIK3R6/PIK3R5.
* PIK3CG/PIK3R6/PIK3R5 activates Phosphatidylinositol-3,4,5-trisphosphate.
* Phosphatidylinositol-3,4,5-trisphosphate activates CYTH1 group (CYTH1, CYTH4, CYTH3, CYTH2).
* CYTH1 group activates ARF1/136149760 [ARF1_2].
* ARF1/136149760 [ARF1_2] activates PLD2/PLD1.
* AGT activates AGTR1 group.
* FCER1A/MS4A2/FCER1G activates FYN and SYK.
* FYN activates GAB2 by phosphorylation.
* GAB2 activates PIK3CD group.
* SYK activates GAB2 by phosphorylation.
* AVP activates AGTR1 group.
* Prostaglandin F2alpha activates AGTR1 group.
* 1-Acyl-sn-glycerol 3-phosphate activates AGTR1 group.
* L-Glutamate activates AGTR1 group.
* CXCL8 activates AGTR1 group.

Genes:
* PIP5K1A (136145751): 1-phosphatidylinositol-4-phosphate 5-kinase [K00889; EC 2.7.1.68]
* PIP5K1B (136148597): 1-phosphatidylinositol-4-phosphate 5-kinase [K00889; EC 2.7.1.68]
* PIP5K1C (136155865): 1-phosphatidylinositol-4-phosphate 5-kinase [K00889; EC 2.7.1.68]
* DGKH (136144230): diacylglycerol kinase (ATP) [K00901; EC 2.7.1.107]
* DGKE (136149292): diacylglycerol kinase (ATP) [K00901; EC 2.7.1.107]
* DGKQ (136152667): diacylglycerol kinase (ATP) [K00901; EC 2.7.1.107]
* DGKK (136153523): diacylglycerol kinase (ATP) [K00901; EC 2.7.1.107]
* DGKD (136154799): diacylglycerol kinase (ATP) [K00901; EC 2.7.1.107]
* DGKA (136167360): diacylglycerol kinase (ATP) [K00901; EC 2.7.1.107]
* DGKI (136170534): diacylglycerol kinase (ATP) [K00901; EC 2.7.1.107]
* DGKB (136170801): diacylglycerol kinase (ATP) [K00901; EC 2.7.1.107]
* DGKG (136173052): diacylglycerol kinase (ATP) [K00901; EC 2.7.1.107]
* DGKZ (136176064): diacylglycerol kinase (ATP) [K00901; EC 2.7.1.107]
* PIK3CD (136168397): phosphatidylinositol-4,5-bisphosphate 3-kinase catalytic subunit alpha/beta/delta [K00922; EC 2.7.1.153]
* PIK3CB (136173277): phosphatidylinositol-4,5-bisphosphate 3-kinase catalytic subunit alpha/beta/delta [K00922; EC 2.7.1.153]
* PIK3CA (136173768): phosphatidylinositol-4,5-bisphosphate 3-kinase catalytic subunit alpha/beta/delta [K00922; EC 2.7.1.153]
* PLPP1 (136146740): phospholipid phosphatase [K01080; EC 3.1.3.4, 3.1.3.113, 3.1.3.114, 3.1.3.115]
* PLPP3 (136151179): phospholipid phosphatase [K01080; EC 3.1.3.4, 3.1.3.113, 3.1.3.114, 3.1.3.115]
* PLPP2 (136156038): phospholipid phosphatase [K01080; EC 3.1.3.4, 3.1.3.113, 3.1.3.114, 3.1.3.115]
* 136156872: phospholipid phosphatase [K01080; EC 3.1.3.4, 3.1.3.113, 3.1.3.114, 3.1.3.115]
* PLD2 (136149279): phospholipase D1/2 [K01115; EC 3.1.4.4]
* PLD1 (136173751): phospholipase D1/2 [K01115; EC 3.1.4.4]
* PLCG1 (136159600): phosphatidylinositol phospholipase C, gamma-1 [K01116; EC 3.1.4.11]
* F2 (136175118): (RefSeq) prothrombin [K01313; EC 3.4.21.5]
* DNM1 (136163744): (RefSeq) dynamin-1 isoform X1 [K01528; EC 3.6.5.5]
* DNM3 (136168356): (RefSeq) dynamin-3 isoform X1 [K01528; EC 3.6.5.5]
* PIK3R1 (136146704): phosphoinositide-3-kinase regulatory subunit alpha/beta/delta [K02649]
* PIK3R3 (136152603): phosphoinositide-3-kinase regulatory subunit alpha/beta/delta [K02649]
* PIK3R2 (136155561): phosphoinositide-3-kinase regulatory subunit alpha/beta/delta [K02649]
* PRKCA (136150080): classical protein kinase C alpha type [K02677; EC 2.7.11.13]
* HRAS (136168910): (RefSeq) GTPase HRas isoform X1 [K02833]
* SOS1 (136164449): son of sevenless [K03099]
* SOS2 (136171844): son of sevenless [K03099]
* F2R (136172204): coagulation factor II (thrombin) receptor [K03914]
* AGTR1 (136173129): angiotensin II receptor type 1 [K04166]
* 136163219: C-X-C chemokine receptor type 1 [K04175]
* AVPR1A (136167258): arginine vasopressin receptor 1A [K04226]
* AVPR1B (136169331): arginine vasopressin receptor 1B [K04227]
* AVPR2 (136154094): arginine vasopressin receptor 2 [K04228]
* PTGFR (136149824): prostaglandin F receptor [K04262]
* LPAR6 (136144446): lysophosphatidic acid receptor 6 [K04273]
* LPAR4 (136153770): lysophosphatidic acid receptor 4 [K04275]
* LPAR1 (136176262): lysophosphatidic acid receptor 1 [K04289]
* LPAR2 (136165260): lysophosphatidic acid receptor 2 [K04291]
* LPAR3 (136163636): lysophosphatidic acid receptor 3 [K04294]
* GNA12 (136160271): (RefSeq) guanine nucleotide-binding protein subunit alpha-12 isoform X1 [K04346]
* RAPGEF4 (136165387): Rap guanine nucleotide exchange factor 4 [K04351]
* EGF (136147868): epidermal growth factor [K04357]
* PDGFA (136160241): platelet-derived growth factor subunit A [K04359]
* EGFR (136166522): (RefSeq) epidermal growth factor receptor [K04361; EC 2.7.10.1]
* PDGFRA (136152653): platelet-derived growth factor receptor alpha [K04363; EC 2.7.10.1]
* GRB2 (136149081): growth factor receptor-bound protein 2 [K04364]
* RAF1 (136166927): RAF proto-oncogene serine/threonine-protein kinase [K04366; EC 2.7.11.1]
* MAP2K1 (136172493): mitogen-activated protein kinase kinase 1 [K04368; EC 2.7.12.2]
* MAP2K2 (136155856): mitogen-activated protein kinase kinase 2 [K04369; EC 2.7.12.2]
* MAPK1 (136145840): (RefSeq) mitogen-activated protein kinase 1 isoform X1 [K04371; EC 2.7.11.24]
* MAPK3 (136160648): (RefSeq) mitogen-activated protein kinase 3 [K04371; EC 2.7.11.24]
* AKT1 (136147120): RAC serine/threonine-protein kinase [K04456; EC 2.7.11.1]
* AKT2 (136161334): RAC serine/threonine-protein kinase [K04456; EC 2.7.11.1]
* AKT3 (136168320): RAC serine/threonine-protein kinase [K04456; EC 2.7.11.1]
* RHOA (136166831): (RefSeq) transforming protein RhoA [K04513]
* INS (136169852): insulin [K04526]
* INSR (136155765): insulin receptor [K04527; EC 2.7.10.1]
* GRM1 (136163320): metabotropic glutamate receptor 1 [K04603]
* GRM5 (136168834): metabotropic glutamate receptor 5 [K04604]
* GRM2 (136167811): metabotropic glutamate receptor 2 [K04605]
* GRM3 (136170965): metabotropic glutamate receptor 3 [K04606]
* GRM4 (136151441): metabotropic glutamate receptor 4 [K04607]
* GRM6 (136153389): metabotropic glutamate receptor 6 [K04608]
* GRM7 (136167762): metabotropic glutamate receptor 7 [K04609]
* GRM8 (136170698): metabotropic glutamate receptor 8 [K04610]
* GNAS (136159455): (RefSeq) guanine nucleotide-binding protein G(s) subunit alpha isoforms XLas isoform X1 [K04632]
* 136159457: neuroendocrine secretory protein 55 [K04632]
* GNA13 (136150269): (RefSeq) guanine nucleotide-binding protein subunit alpha-13 [K04639]
* SPHK1 (136149920): sphingosine kinase [K04718; EC 2.7.1.91]
* SPHK2 (136161511): sphingosine kinase [K04718; EC 2.7.1.91]
* 136163220: C-X-C chemokine receptor type 2 [K05050]
* PDGFRB (136156275): platelet-derived growth factor receptor beta [K05089; EC 2.7.10.1]
* KIT (136152904): proto-oncogene tyrosine-protein kinase Kit [K05091; EC 2.7.10.1]
* AVP (136157879): arginine vasopressin [K05242]
* PDGFC (136145406): platelet derived growth factor C/D [K05450]
* PDGFD (136174969): platelet derived growth factor C/D [K05450]
* KITLG (136167035): KIT ligand [K05461]
* FYN (136150648): tyrosine-protein kinase Fyn [K05703; EC 2.7.10.2]
* SYK (136176765): spleen tyrosine kinase [K05855; EC 2.7.10.2]
* PLCB1 (136159066): phosphatidylinositol phospholipase C, beta [K05858; EC 3.1.4.11]
* PLCB4 (136159067): phosphatidylinositol phospholipase C, beta [K05858; EC 3.1.4.11]
* PLCB3 (136169686): phosphatidylinositol phospholipase C, beta [K05858; EC 3.1.4.11]
* PLCB2 (136171707): phosphatidylinositol phospholipase C, beta [K05858; EC 3.1.4.11]
* PLCG2 (136160877): phosphatidylinositol phospholipase C, gamma-2 [K05859; EC 3.1.4.11]
* PTK2B (136176454): focal adhesion kinase 2 [K05871; EC 2.7.10.2]
* SHC1 (136145023): SHC-transforming protein 1 [K06279]
* MTOR (136168380): serine/threonine-protein kinase mTOR [K07203; EC 2.7.11.1]
* TSC1 (136163670): tuberous sclerosis 1 [K07206]
* TSC2 (136160433): tuberous sclerosis 2 [K07207]
* RHEB (136170899): Ras homolog enriched in brain [K07208]
* PTPN11 (136145444): tyrosine-protein phosphatase non-receptor type 11 [K07293; EC 3.1.3.48]
* 136169108: tyrosine-protein phosphatase non-receptor type 11 [K07293; EC 3.1.3.48]
* KRAS (136171512): GTPase KRas [K07827]
* NRAS (136147215): (RefSeq) GTPase NRas [K07828]
* RRAS (136157531): Ras-related protein R-Ras [K07829]
* RRAS2 (136174762): (RefSeq) ras-related protein R-Ras2 [K07830]
* MRAS (136173328): Ras-related protein M-Ras [K07831]
* RALA (136170709): Ras-related protein Ral-A [K07834]
* RALB (136165248): Ras-related protein Ral-B [K07835]
* 136149760: ADP-ribosylation factor 2 [K07937]
* ARF1 (136155511): (RefSeq) ADP-ribosylation factor 1 [K07937]
* ARF6 (136171652): (RefSeq) ADP-ribosylation factor 6 [K07941]
* FCER1G (136160906): (RefSeq) high affinity immunoglobulin epsilon receptor subunit gamma [K07983]
* RAPGEF3 (136167187): Rap guanine nucleotide exchange factor 3 [K08014]
* ADCY1 (136170758): adenylate cyclase 1 [K08041; EC 4.6.1.1]
* ADCY2 (136146346): adenylate cyclase 2 [K08042; EC 4.6.1.1]
* ADCY3 (136163880): adenylate cyclase 3 [K08043; EC 4.6.1.1]
* ADCY4 (136171924): adenylate cyclase 4 [K08044; EC 4.6.1.1]
* ADCY5 (136173235): adenylate cyclase 5 [K08045; EC 4.6.1.1]
* ADCY6 (136167174): adenylate cyclase 6 [K08046; EC 4.6.1.1]
* ADCY7 (136160968): adenylate cyclase 7 [K08047; EC 4.6.1.1]
* ADCY8 (136144946): adenylate cyclase 8 [K08048; EC 4.6.1.1]
* ADCY9 (136160490): adenylate cyclase 9 [K08049; EC 4.6.1.1]
* FCER1A (136161112): high affinity immunoglobulin epsilon receptor subunit alpha [K08089]
* MS4A2 (136174584): high affinity immunoglobulin epsilon receptor subunit beta [K08090]
* GAB2 (136169199): GRB2-associated-binding protein 2 [K08091]
* LPAR5 (136160132): lysophosphatidic acid receptor 5 [K08390]
* RALGDS (136163668): ral guanine nucleotide dissociation stimulator [K08732]
* GAB1 (136145767): GRB2-associated-binding protein 1 [K09593]
* AGT (136159772): angiotensinogen [K09821]
* CXCL8 (136152981): interleukin 8 [K10030]
* AGPAT1 (136151644): lysophosphatidate acyltransferase [K13509; EC 2.3.1.51]
* AGPAT2 (136163644): lysophosphatidate acyltransferase [K13509; EC 2.3.1.51]
* AGPAT4 (136163291): lysophosphatidic acid acyltransferase / lysophosphatidylinositol acyltransferase [K13523; EC 2.3.1.51, 2.3.1.-]
* AGPAT3 (136173753): lysophosphatidic acid acyltransferase / lysophosphatidylinositol acyltransferase [K13523; EC 2.3.1.51, 2.3.1.-]
* PLA2G4A (136169449): cytosolic phospholipase A2 [K16342; EC 3.1.1.4]
* PLA2G4F (136171591): cytosolic phospholipase A2 [K16342; EC 3.1.1.4]
* PLA2G4B (136171701): cytosolic phospholipase A2 [K16342; EC 3.1.1.4]
* PLA2G4D (136172223): cytosolic phospholipase A2 [K16342; EC 3.1.1.4]
* PLA2G4E (136172613): cytosolic phospholipase A2 [K16342; EC 3.1.1.4]
* PDGFB (136174196): platelet-derived growth factor subunit B [K17386]
* SHC2 (136167630): SHC-transforming protein 2 [K17447]
* SHC3 (136176762): SHC-transforming protein 3 [K17448]
* SHC4 (136171655): SHC-transforming protein 4 [K17449]
* CYTH1 (136148940): cytohesin [K18441]
* CYTH4 (136159411): cytohesin [K18441]
* CYTH3 (136160299): cytohesin [K18441]
* CYTH2 (136161510): cytohesin [K18441]
* AGPAT5 (136176700): lysophosphatidiate acyltransferase [K19007; EC 2.3.1.51]
* PIK3CG (136170996): phosphatidylinositol-4,5-bisphosphate 3-kinase catalytic subunit gamma [K21289; EC 2.7.1.153]
* PIK3R6 (136149727): phosphoinositide-3-kinase regulatory subunit 5/6 [K21290]
* PIK3R5 (136149861): phosphoinositide-3-kinase regulatory subunit 5/6 [K21290]
* DNM2 (136155738): dynamin 2 [K23484; EC 3.6.5.5]
